One subsystem of 2480810.8 (emmamglass/ProbioticsAndWomensHealth), a genome-scale metabolic model of Pseudoxanthomonas winnipegensis: 11 reactions and 12 genes.
The model file names no subsystems; reactions are grouped by the subsystem or pathway that their identifiers have in BiGG, VMH, KEGG or MetaCyc, so a group may be only a fragment of its pathway.
Gene identifiers with a prefix, such as psd:DSC_10515, appear to be sequence matches in KEGG and can belong to other species.

reaction | equation | compartment | EC | gene rule | PMID
(E)-4-hydroxy-3-methylbut-2-en-1-yl-diphosphate:oxidized ferredoxin | 2-C-methyl-D-erythritol2-4-cyclodiphosphate + 2 Reducedferredoxin + 2 H+ ⇌ 1-Hydroxy-2-methyl-2-butenyl 4-diphosphate + 2 Oxidizedferredoxin + H2O | cytosol | 1.17.7.1 | psd:DSC_10515 | -
(E)-4-hydroxy-3-methylbut-2-en-1-yl diphosphate reductase | NADH + H+ + 1-Hydroxy-2-methyl-2-butenyl 4-diphosphate → DMAPP + H2O + NAD | cytosol | 1.17.1.2 | sth:STH1670 or psd:DSC_10835 | -
(2E,6E)-farnesyl diphosphate synthetase | Isopentenyldiphosphate + DMAPP → PPi + H+ + Geranyldiphosphate | cytosol | 2.5.1.1 | psd:DSC_11200 | -
(2E,6E)-farnesyl diphosphate synthase | Geranyldiphosphate + Isopentenyldiphosphate → PPi + H+ + Farnesyldiphosphate | cytosol | 2.5.1.10 | psd:DSC_11200 | -
(2E,6E)-Farnesyl-Diphosphate:Isopentenyl-Diphosphate Farnesyltranstransferase (Adding 5 Isopentenyl Units) | Farnesyldiphosphate + 5 Isopentenyldiphosphate → Farnesylfarnesylgeraniol + 5 PPi + 5 H+ | cytosol | 2.5.1.90 | psd:DSC_06430 | -
(E)-4-hydroxy-3-methylbut-2-en-1-yl diphosphate reductase | NADPH + H+ + 1-Hydroxy-2-methyl-2-butenyl 4-diphosphate → Isopentenyldiphosphate + H2O + NADP | cytosol | 1.17.1.2 | sth:STH1670 or psd:DSC_10835 | -
Di-Trans,Poly-Cis-Decaprenyl-Diphosphate:Isopentenyl-Diphosphate | trans,trans,cis-Geranylgeranyl diphosphate + 7 Isopentenyldiphosphate → 7 PPi + 7 H+ + Bactoprenyl diphosphate | cytosol | 2.5.1.31 | psd:DSC_10730 | -
Cdp-Me Kinase | 4--cytidine5-diphospho-2-C-methyl-D-erythritol + ATP ⇌ 2-phospho-4--cytidine5-diphospho-2-C-methyl-D-erythritol + ADP + H+ | cytosol | 2.7.1.148 | rgl:CS053_13765 or psd:DSC_12920 | -
Protein-S Isoprenylcysteine O-Methyltransferase | Protein C-terminal S-farnesyl-L-cysteine + S-Adenosyl-L-methionine ⇌ Protein C-terminal S-farnesyl-L-cysteine methyl ester + S-Adenosyl-homocysteine | cytosol | 2.1.1.100 | xtn:FD63_00170 | -
2-C-methyl-D-erythritol 2,4-cyclodiphosphate synthase | CMP + 2-C-methyl-D-erythritol2-4-cyclodiphosphate → 2-phospho-4--cytidine5-diphospho-2-C-methyl-D-erythritol | cytosol | 4.6.1.12 | psd:DSC_10675 | -
1-Deoxy-D-xylulose-5-phosphate isomeroreductase | 2-C-methyl-D-erythritol4-phosphate + NADP ⇌ NADPH + H+ + 1-deoxy-D-xylulose5-phosphate | cytosol | 1.1.1.267 | psd:DSC_10740 or psim:KR76_10670 | -

Genes: psd:DSC_10515, sth:STH1670, psd:DSC_10835, rgl:CS053_13765, psd:DSC_12920, psd:DSC_06430, psd:DSC_10730, psd:DSC_11200, xtn:FD63_00170, psd:DSC_10675, psd:DSC_10740, psim:KR76_10670

Subsystem: Terpenoid backbone biosynthesis